Target: Rbm15
Organism: Mus musculus (translated from human by orthology)
Identifier: Q0VBL3
Protein name: RNA-binding protein 15

Regulation collected from pathway and interaction resources:
- Atm (Serine-protein kinase ATM) acts on Rbm15 [SPIKE; PMID 17525332]
- Cnot4 inhibits Rbm15 [SIGNOR; PMID 26575292]
- E2f4 (Transcription factor E2F4) regulates transcription of Rbm15 [ENCODE-proximal, HTRIdb, PAZAR, ReMap, DoRothEA confidence B; PMID 17531812]